L-lysine biosynthesis via DAP pathway in Methanococcus vannielii SB

Class: Amino-acid biosynthesis. Proteins placed by automatic annotation (unreviewed entries).

Sub-pathway: (S)-tetrahydrodipicolinate from L-aspartate
Step 1 of 4: aspartate kinase (EC 2.7.2.4). Genes: Mevan_0346 (A6UP33)
  L-aspartate + ATP = 4-phospho-L-aspartate + ADP [RHEA:23776]
Step 2 of 4: aspartate-semialdehyde dehydrogenase (EC 1.2.1.11). Genes: asd (Mevan_0702, A6UQ36)
  L-aspartate 4-semialdehyde + phosphate + NADP(+) = 4-phospho-L-aspartate + NADPH + H(+) [RHEA:24284]

Sub-pathway: DL-2,6-diaminopimelate from (S)-tetrahydrodipicolinate
Step 1 of 1: diaminopimelate dehydrogenase (EC 1.4.1.16). Genes: Mevan_0344 (A6UP31)
  meso-2,6-diaminopimelate + NADP(+) + H2O = (S)-2-amino-6-oxoheptanedioate + NH4(+) + NADPH + H(+) [RHEA:13561]

Sub-pathway: DL-2,6-diaminopimelate from LL-2,6-diaminopimelate
Step 1 of 1: diaminopimelate epimerase (EC 5.1.1.7). Genes: dapF (Mevan_0004, A6UN47)
  (2S,6S)-2,6-diaminopimelate = meso-2,6-diaminopimelate [RHEA:15393]

Sub-pathway: L-lysine from DL-2,6-diaminopimelate
Step 1 of 1: diaminopimelate decarboxylase (EC 4.1.1.20). Genes: lysA (Mevan_0515, A6UPK0)
  meso-2,6-diaminopimelate + H(+) = L-lysine + CO2 [RHEA:15101]
